Protein biosynthesis > ribosome biogenesis > rRNA biosynthesis > ITS2 rRNA removal > rRNA processing factor (APUM24)
Sequoiadendron giganteum, MapMan bin assignment (PLAZA 5.0)

Identifier: 17.1.1.9.3
Parent bin: Protein biosynthesis > ribosome biogenesis > rRNA biosynthesis > ITS2 rRNA removal

Genes assigned to this bin (1):
- SEGI_16207
